Pathway: Bacterial secretion system - Infirmifilum uzonense
KEGG pathway thf03070
Organism: Infirmifilum uzonense (Prokaryotes > Archaea > Thermoproteota > Infirmifilum)
Projected from a reference pathway through KEGG orthologs, so not all of it need apply to this organism.
Class: Environmental Information Processing > Membrane transport

Genes
* MA03_00360: hypothetical protein [K03076]
* MA03_07890: hypothetical protein [K03110]
* MA03_06825: signal recognition particle [K03106; EC 3.6.5.4]
* MA03_01520: hypothetical protein [K03116]
* MA03_05450: translocase [K03116]
* MA03_00820: hypothetical protein [K03118]
* MA03_00825: hypothetical protein [K03118]
* MA03_03140: hypothetical protein [K03118]
